RNA processing > pre-mRNA splicing > spliceosome-associated non-snRNP MOS4-associated complex (MAC) > core components > component MOS4
Oryza alta, MapMan bin assignment (PLAZA 5.0)

Identifier: 16.2.5.1.1
Parent bin: RNA processing > pre-mRNA splicing > spliceosome-associated non-snRNP MOS4-associated complex (MAC) > core components

Genes assigned to this bin (2):
- GWHGAZTO040210
- GWHGAZTO054330
